# Taurine and hypotaurine metabolism - Micrococcus yunnanensis
KEGG pathway myu00430
Organism: Micrococcus yunnanensis (Prokaryotes > Bacteria > Actinomycetota > Micrococcus)
Genes are placed on KEGG's reference pathway by orthology. The organism may not use every step.
Only part of this genome's gene assignments is listed here.
Class: Metabolism > Metabolism of other amino acids

## Phosphate acetyltransferase-acetate kinase pathway, acetyl-CoA => acetate (module M00579, complete in this genome)
Step 1: Acetyl-CoA <=> Acetyl phosphate. Acetyl-CoA + Orthophosphate <=> CoA + Acetyl phosphate (R00230, EC 2.3.1.8). Catalysed by phosphate acetyltransferase: pta (M8233_00645).
Step 2: Acetyl phosphate <=> Acetate. ATP + Acetate <=> ADP + Acetyl phosphate (R00315, EC 2.7.2.1). Catalysed by acetate kinase: M8233_00640.

## Further reactions
2-Oxoglutarate + Taurine => L-Glutamate + Sulfoacetaldehyde. Taurine + 2-Oxoglutarate <=> Sulfoacetaldehyde + L-Glutamate (R01684, EC 2.6.1.55). Catalysed by taurine---2-oxoglutarate transaminase: M8233_00180.
L-Alanine <=> Pyruvate. L-Alanine + NAD+ + H2O <=> Pyruvate + Ammonia + NADH + H+ (R00396, EC 1.4.1.1). Catalysed by alanine dehydrogenase: ald (M8233_09500).

## Modules complete in this genome
Phosphate acetyltransferase-acetate kinase pathway, acetyl-CoA => acetate (M00579)
